Organism: Eubacterium maltosivorans. Proteins placed by automatic annotation (unreviewed entries).

Sub-pathway: L-threonine from L-aspartate
Step 1 of 5: aspartate kinase (EC 2.7.2.4). Genes: CPZ25_007905 (A0A4P9C7B1), CPZ25_020395 (A0A4P9CF50), CPZ25_020400 (A0A4V1GMK1)
  L-aspartate + ATP = 4-phospho-L-aspartate + ADP [RHEA:23776]
Step 2 of 5: aspartate-semialdehyde dehydrogenase (EC 1.2.1.11). Genes: asd (CPZ25_020420, A0A4P9CCV5)
  L-aspartate 4-semialdehyde + phosphate + NADP(+) = 4-phospho-L-aspartate + NADPH + H(+) [RHEA:24284]
Step 3 of 5: homoserine dehydrogenase (EC 1.1.1.3). Genes: CPZ25_007910 (A0A4P9C982)
  L-homoserine + NADP(+) = L-aspartate 4-semialdehyde + NADPH + H(+) [RHEA:15761]
Step 4 of 5: homoserine kinase (EC 2.7.1.39). Genes: thrB (CPZ25_007920, A0A4P9C740)
  L-homoserine + ATP = O-phospho-L-homoserine + ADP + H(+) [RHEA:13985]

Pathway: L-threonine biosynthesis (amino-acid biosynthesis) in Eubacterium maltosivorans.
